# Alanine, aspartate and glutamate metabolism - Alnus glutinosa (common alder)
KEGG pathway aglu00250
Organism: Alnus glutinosa (common alder) (Eukaryotes > Plants > Eudicots > Birch family)
The steps and any description are KEGG's general ones. This genome's genes are matched to them by orthology.
Class: Metabolism > Amino acid metabolism

GABA (gamma-Aminobutyrate) shunt (module M00027, complete in this genome)
1. L-Glutamate => 4-Aminobutanoate. L-Glutamate <=> 4-Aminobutanoate + CO2 (R00261, EC 4.1.1.15). Catalysed by glutamate decarboxylase: 133858741, 133859462, 133865997.
2. 4-Aminobutanoate <=> Succinate semialdehyde. 4-Aminobutanoate + Pyruvate <=> Succinate semialdehyde + L-Alanine (R10178, EC 2.6.1.96). Catalysed by 4-aminobutyrate---pyruvate transaminase: 133861667.
3. Succinate semialdehyde => Succinate. Succinate semialdehyde + NAD+ + H2O <=> Succinate + NADH + H+ (R00713, EC 1.2.1.24). Catalysed by succinate-semialdehyde dehydrogenase, mitochondrial: 133858343, 133875166.

Further reactions
  L-Glutamate <=> Ammonia + 2-Oxoglutarate. L-Glutamate + NAD+ + H2O <=> 2-Oxoglutarate + Ammonia + NADH + H+ (R00243, EC 1.4.1.3). Catalysed by glutamate dehydrogenase (NAD(P)+): 133871026, 133873144.
  L-Glutamine + 2-Oxoglutarate => L-Glutamate. 2 L-Glutamate + NAD+ <=> L-Glutamine + 2-Oxoglutarate + NADH + H+ (R00093, EC 1.4.1.14). Catalysed by glutamate synthase (NADH): 133857515.
  L-Glutamate <=> Ammonia + 2-Oxoglutarate. L-Glutamate + NADP+ + H2O <=> 2-Oxoglutarate + Ammonia + NADPH + H+ (R00248, EC 1.4.1.3, 1.4.1.4). Catalysed by glutamate dehydrogenase (NAD(P)+): 133871026, 133873144; glutamate dehydrogenase (NADP+): 133863054.
  L-Glutamate => L-Glutamine. ATP + L-Glutamate + Ammonia <=> ADP + Orthophosphate + L-Glutamine (R00253, EC 6.3.1.2). Catalysed by glutamine synthetase: 133859425, 133865985, 133870871, 133881819.
  L-Glutamine => Ammonia + L-Glutamate. L-Glutamine + H2O <=> L-Glutamate + Ammonia (R00256, EC 6.3.5.5). Catalysed by carbamoyl-phosphate synthase large subunit: 133877415; carbamoyl-phosphate synthase small subunit: 133857081.
  L-Glutamine => Carbamoyl phosphate. 2 ATP + L-Glutamine + HCO3- + H2O <=> 2 ADP + Orthophosphate + L-Glutamate + Carbamoyl phosphate (R00575, EC 6.3.5.5). Catalysed by carbamoyl-phosphate synthase large subunit: 133877415; carbamoyl-phosphate synthase small subunit: 133857081.
  2-Oxoglutaramate => 2-Oxoglutarate. 2-Oxoglutaramate + H2O <=> 2-Oxoglutarate + Ammonia (R00269, EC 3.5.1.3). Catalysed by omega-amidase: 133865978.
  L-Glutamine => D-Glucosamine 6-phosphate. L-Glutamine + D-Fructose 6-phosphate <=> L-Glutamate + D-Glucosamine 6-phosphate (R00768, EC 2.6.1.16). Catalysed by glutamine---fructose-6-phosphate transaminase (isomerizing): 133866790.
  L-Glutamine => 5-Phosphoribosylamine. 5-Phosphoribosylamine + Diphosphate + L-Glutamate <=> L-Glutamine + 5-Phospho-alpha-D-ribose 1-diphosphate + H2O (R01072, EC 2.4.2.14). Catalysed by amidophosphoribosyltransferase: 133881868.
  (S)-1-Pyrroline-5-carboxylate <=> L-Glutamate. (S)-1-Pyrroline-5-carboxylate + NAD+ + 2 H2O <=> L-Glutamate + NADH + H+ (R00707, EC 1.2.1.88). Catalysed by 1-pyrroline-5-carboxylate dehydrogenase: 133875842.
  (S)-1-Pyrroline-5-carboxylate <=> L-Glutamate. (S)-1-Pyrroline-5-carboxylate + NADP+ + 2 H2O <=> L-Glutamate + NADPH + H+ (R00708, EC 1.2.1.88). Catalysed by 1-pyrroline-5-carboxylate dehydrogenase: 133875842.
  L-Alanine <=> Pyruvate. L-Alanine + 2-Oxoglutarate <=> Pyruvate + L-Glutamate (R00258, EC 2.6.1.2). Catalysed by alanine transaminase: 133863830; glutamate--glyoxylate aminotransferase: 133866149.
  L-Alanine => Pyruvate. L-Alanine + Glyoxylate <=> Pyruvate + Glycine (R00369, EC 2.6.1.44). Catalysed by alanine-glyoxylate transaminase / (R)-3-amino-2-methylpropionate-pyruvate transaminase: 133856871, 133874011, 133878048; alanine-glyoxylate transaminase / serine-glyoxylate transaminase / serine-pyruvate transaminase: 133877084; glutamate--glyoxylate aminotransferase: 133866149.
  2-Oxosuccinamate => Oxaloacetate. 2-Oxosuccinamate + H2O <=> Oxaloacetate + Ammonia (R00348, EC 3.5.1.3). Catalysed by omega-amidase: 133865978.
  L-Aspartate <=> Oxaloacetate. L-Aspartate + 2-Oxoglutarate <=> Oxaloacetate + L-Glutamate (R00355, EC 2.6.1.1). Catalysed by aspartate aminotransferase, chloroplastic: 133871162; aspartate aminotransferase, cytoplasmic: 133870818; aspartate aminotransferase, mitochondrial: 133861295, 133874113, 133874307.
  L-Aspartate => Oxaloacetate. L-Aspartate + H2O + Oxygen <=> Oxaloacetate + Ammonia + Hydrogen peroxide (R00357, EC 1.4.3.16). Catalysed by L-aspartate oxidase: 133859840.
  L-Asparagine => L-Aspartate. L-Asparagine + H2O <=> L-Aspartate + Ammonia (R00485, EC 3.5.1.1). Catalysed by L-asparaginase / beta-aspartyl-peptidase: 133866187, 133866533, 133866966.
  L-Aspartate <=> L-Asparagine. ATP + L-Aspartate + L-Glutamine + H2O <=> AMP + Diphosphate + L-Asparagine + L-Glutamate (R00578, EC 6.3.5.4). Catalysed by asparagine synthase (glutamine-hydrolysing): 133857226, 133878091.
  L-Aspartate => N6-(1,2-Dicarboxyethyl)-AMP. GTP + IMP + L-Aspartate <=> GDP + Orthophosphate + N6-(1,2-Dicarboxyethyl)-AMP (R01135, EC 6.3.4.4). Catalysed by adenylosuccinate synthase: 133873041.
  N6-(1,2-Dicarboxyethyl)-AMP => Fumarate. N6-(1,2-Dicarboxyethyl)-AMP <=> Fumarate + AMP (R01083, EC 4.3.2.2). Catalysed by adenylosuccinate lyase: 133862751.
  L-Aspartate => N-Carbamoyl-L-aspartate. Carbamoyl phosphate + L-Aspartate <=> Orthophosphate + N-Carbamoyl-L-aspartate (R01397, EC 2.1.3.2). Catalysed by aspartate carbamoyltransferase catalytic subunit: 133875178.
  L-Aspartate => N-(L-Arginino)succinate. ATP + L-Citrulline + L-Aspartate <=> AMP + Diphosphate + N-(L-Arginino)succinate (R01954, EC 6.3.4.5). Catalysed by argininosuccinate synthase: 133874964.
  N-(L-Arginino)succinate => Fumarate. N-(L-Arginino)succinate <=> Fumarate + L-Arginine (R01086, EC 4.3.2.1). Catalysed by argininosuccinate lyase: 133871400.

Modules complete in this genome
  GABA (gamma-Aminobutyrate) shunt (M00027)
